Path2Models BMID000000141975: Styrene degradation
Organism: Pseudogulbenkiania sp. (strain NH8B)
5 reactions and 7 genes.
The model assigns no subsystems; reactions are grouped by the KEGG pathway of their KEGG reaction, so a group may be only a fragment of its pathway. Arrows are two-way because the pipeline did not curate directions.

reaction | equation | compartment | EC | gene rule | PMID
4-Maleylacetoacetate cis-trans-isomerase | 4-maleylacetoacetate <-> 4-fumarylacetoacetate(2-) | intracellular | 5.2.1.2 | NH8B_0641 | -
4-fumarylacetoacetate fumarylhydrolase | H2O + 4-fumarylacetoacetate(2-) <-> H(+) + acetoacetate + fumarate(2-) | intracellular | 3.7.1.2 | NH8B_0640 | -
Homogentisate:oxygen 1,2-oxidoreductase (decyclizing) | H(+) + 4-maleylacetoacetate <-> homogentisate + dioxygen | intracellular | 1.13.11.5 | NH8B_0639 | -
Phenylacetaldehyde:NAD+ oxidoreductase | H2O + phenylacetaldehyde + NAD(+) <-> 2 H(+) + NADH(2-) + phenylacetate | intracellular | 1.2.1.39, 1.2.1.5 | NH8B_2194 or NH8B_2202 | -
phenylacetonitrile aminohydrolase | 2 H2O + phenylacetonitrile <-> NH4(+) + phenylacetate | intracellular | 3.5.5.1 | NH8B_1273 or NH8B_1744 | -